Phospholipid metabolism in Mycoplasmopsis glycophila

Class: Lipid metabolism. Proteins placed by automatic annotation (unreviewed entries).

Member: acyl phosphate:glycerol-3-phosphate acyltransferase (EC 2.3.1.275). Genes: plsY (NCTC10194_00048, A0A449AU49)
  an acyl phosphate + sn-glycerol 3-phosphate = a 1-acyl-sn-glycero-3-phosphate + phosphate [RHEA:34075]
Member: phosphate acyltransferase (EC 2.3.1.274). Genes: plsX (NCTC10194_00700, A0A449AWS1)
  a fatty acyl-[ACP] + phosphate = an acyl phosphate + holo-[ACP] [RHEA:42292]
